Pentose phosphate pathway - Clostridium isatidis
KEGG pathway cia00030
Organism: Clostridium isatidis (Prokaryotes > Bacteria > Clostridia > Clostridium)
Projected from a reference pathway through KEGG orthologs, so not all of it need apply to this organism.
Class: Metabolism > Carbohydrate metabolism

[Pentose phosphate pathway, non-oxidative phase, fructose-6P => ribose-5P (module M00007, complete in this genome)]
(1) D-Fructose 6-phosphate + D-Glyceraldehyde 3-phosphate <=> D-Erythrose 4-phosphate + D-Xylulose 5-phosphate (R01067, EC 2.2.1.1). Catalysed by transketolase: BEN51_11975, BEN51_11980, BEN51_12605, BEN51_12610.
(2) D-Erythrose 4-phosphate + D-Fructose 6-phosphate <=> Sedoheptulose 7-phosphate + D-Glyceraldehyde 3-phosphate. Sedoheptulose 7-phosphate + D-Glyceraldehyde 3-phosphate <=> D-Erythrose 4-phosphate + D-Fructose 6-phosphate (R08575, EC 2.2.1.2). Catalysed by transaldolase: BEN51_11950, BEN51_11955.
(3) Sedoheptulose 7-phosphate + D-Glyceraldehyde 3-phosphate <=> D-Ribose 5-phosphate + D-Xylulose 5-phosphate (R01641, EC 2.2.1.1). Catalysed by transketolase: BEN51_11975, BEN51_11980, BEN51_12605, BEN51_12610.
(4) D-Xylulose 5-phosphate <=> D-Ribulose 5-phosphate. D-Ribulose 5-phosphate <=> D-Xylulose 5-phosphate (R01529, EC 5.1.3.1). Catalysed by ribulose-phosphate 3-epimerase: BEN51_05605.
(5) D-Ribulose 5-phosphate <=> D-Ribose 5-phosphate. D-Ribose 5-phosphate <=> D-Ribulose 5-phosphate (R01056, EC 5.3.1.6). Catalysed by ribose 5-phosphate isomerase B: BEN51_11415.

[Pentose phosphate pathway (Pentose phosphate cycle) (module M00004, partly present)]
(1) beta-D-Glucose 6-phosphate => D-Glucono-1,5-lactone 6-phosphate. Reaction R02736 or R10907. No gene is listed for this step.
(2) D-Glucono-1,5-lactone 6-phosphate => 6-Phospho-D-gluconate. Reaction R02035. No gene is listed for this step.
(3) 6-Phospho-D-gluconate => D-Ribulose 5-phosphate. Reaction R01528 or R10221. No gene is listed for this step.
(4) D-Ribulose 5-phosphate <=> D-Xylulose 5-phosphate. Reaction R01529 (BEN51_05605), as in step 4 of module M00007.
(5) From the product of step 3: D-Ribulose 5-phosphate <=> D-Ribose 5-phosphate. Reaction R01056 (BEN51_11415), as in step 5 of module M00007.
(6) D-Ribose 5-phosphate + D-Xylulose 5-phosphate <=> Sedoheptulose 7-phosphate + D-Glyceraldehyde 3-phosphate. Reaction R01641 (BEN51_11975, BEN51_11980, BEN51_12605, BEN51_12610), as in step 3 of module M00007.
(7) Sedoheptulose 7-phosphate + D-Glyceraldehyde 3-phosphate <=> D-Erythrose 4-phosphate + D-Fructose 6-phosphate. Reaction R08575 (BEN51_11950, BEN51_11955), as in step 2 of module M00007.
(8) D-Erythrose 4-phosphate + D-Xylulose 5-phosphate <=> D-Fructose 6-phosphate + D-Glyceraldehyde 3-phosphate. Reaction R01067 (BEN51_11975, BEN51_11980, BEN51_12605, BEN51_12610), as in step 1 of module M00007.
(9) D-Fructose 6-phosphate <=> alpha-D-Glucose 6-phosphate. alpha-D-Glucose 6-phosphate <=> D-Fructose 6-phosphate (R13199, EC 5.3.1.9). Catalysed by glucose-6-phosphate isomerase: BEN51_02170.
(10) alpha-D-Glucose 6-phosphate <=> beta-D-Glucose 6-phosphate (R02739, EC 5.3.1.9). Catalysed by glucose-6-phosphate isomerase: BEN51_02170.

[Formaldehyde assimilation, ribulose monophosphate pathway (module M00345, partly present)]
(1) D-Ribulose 5-phosphate + Formaldehyde <=> D-arabino-Hex-3-ulose 6-phosphate. Reaction R05338. No gene is listed for this step.
(2) D-arabino-Hex-3-ulose 6-phosphate <=> D-Fructose 6-phosphate. Reaction R05339. No gene is listed for this step.
(3) D-Fructose 6-phosphate => D-Fructose 1,6-bisphosphate. ATP + D-Fructose 6-phosphate <=> ADP + D-Fructose 1,6-bisphosphate (R00756, EC 2.7.1.11). Catalysed by 6-phosphofructokinase 1: BEN51_12495; ATP-dependent phosphofructokinase / diphosphate-dependent phosphofructokinase: BEN51_03205, BEN51_06595.
(4) D-Fructose 1,6-bisphosphate <=> D-Glyceraldehyde 3-phosphate. D-Fructose 1,6-bisphosphate <=> Glycerone phosphate + D-Glyceraldehyde 3-phosphate (R01068, EC 4.1.2.13). Catalysed by fructose-bisphosphate aldolase, class II: BEN51_08395.

[Further reactions]
  2-Dehydro-3-deoxy-6-phospho-D-gluconate <=> D-Glyceraldehyde 3-phosphate + Pyruvate (R05605, EC 4.1.2.14). Catalysed by 2-dehydro-3-deoxyphosphogluconate aldolase / (4S)-4-hydroxy-2-oxoglutarate aldolase: BEN51_08860.
  D-Ribose 5-phosphate <=> 5-Phospho-alpha-D-ribose 1-diphosphate. ATP + D-Ribose 5-phosphate <=> AMP + 5-Phospho-alpha-D-ribose 1-diphosphate (R01049, EC 2.7.6.1). Catalysed by ribose-phosphate pyrophosphokinase: BEN51_00740.
  2-Dehydro-3-deoxy-D-gluconate => 2-Dehydro-3-deoxy-6-phospho-D-gluconate. ATP + 2-Dehydro-3-deoxy-D-gluconate <=> ADP + 2-Dehydro-3-deoxy-6-phospho-D-gluconate (R01541, EC 2.7.1.45). Catalysed by 2-dehydro-3-deoxygluconokinase: BEN51_08855.
  D-Glyceraldehyde 3-phosphate => 3-Phospho-D-glycerate. D-Glyceraldehyde 3-phosphate + NADP+ + H2O <=> 3-Phospho-D-glycerate + NADPH + H+ (R01058, EC 1.2.1.9). Catalysed by glyceraldehyde-3-phosphate dehydrogenase (NADP+): BEN51_01040.
  D-Fructose 6-phosphate <=> D-Fructose 1,6-bisphosphate. Diphosphate + D-Fructose 6-phosphate <=> Orthophosphate + D-Fructose 1,6-bisphosphate (R00764, EC 2.7.1.90). Catalysed by ATP-dependent phosphofructokinase / diphosphate-dependent phosphofructokinase: BEN51_03205, BEN51_06595.
  D-Fructose 1,6-bisphosphate => D-Fructose 6-phosphate. D-Fructose 1,6-bisphosphate + H2O <=> D-Fructose 6-phosphate + Orthophosphate (R00762, EC 3.1.3.11). Catalysed by fructose-1,6-bisphosphatase III: BEN51_10895.
  alpha-D-Glucose 6-phosphate <=> beta-D-Fructose 6-phosphate (R02740, EC 5.3.1.9). Catalysed by glucose-6-phosphate isomerase: BEN51_02170.
  alpha-D-Ribose 1-phosphate <=> D-Ribose 5-phosphate (R01057, EC 5.4.2.2, 5.4.2.7). Catalysed by phosphoglucomutase: BEN51_03840; phosphopentomutase: BEN51_10250.
  2-Deoxy-D-ribose 1-phosphate <=> 2-Deoxy-D-ribose 5-phosphate (R02749, EC 5.4.2.7). Catalysed by phosphopentomutase: BEN51_10250.
  2-Deoxy-D-ribose 5-phosphate <=> D-Glyceraldehyde 3-phosphate. 2-Deoxy-D-ribose 5-phosphate <=> D-Glyceraldehyde 3-phosphate + Acetaldehyde (R01066, EC 4.1.2.4). Catalysed by deoxyribose-phosphate aldolase: BEN51_06120, BEN51_07265, BEN51_10240.

[Modules complete in this genome]
  PRPP biosynthesis, ribose-5P => PRPP (M00005)
  Pentose phosphate pathway, non-oxidative phase, fructose-6P => ribose-5P (M00007)
